Cell cycle organisation > mitosis and meiosis > meiotic recombination
Chara braunii, MapMan bin assignment (PLAZA 5.0)

Identifier: 13.3.5
Parent bin: Cell cycle organisation > mitosis and meiosis
Child terms with annotated genes: Cell cycle organisation > mitosis and meiosis > meiotic recombination > meiotic initiation (4); Cell cycle organisation > mitosis and meiosis > meiotic recombination > meiotic double strand break initiation (7); Cell cycle organisation > mitosis and meiosis > meiotic recombination > meiotic double strand break processing (6); Cell cycle organisation > mitosis and meiosis > meiotic recombination > DNA strand exchange (12); Cell cycle organisation > mitosis and meiosis > meiotic recombination > meiotic crossover (15); Cell cycle organisation > mitosis and meiosis > meiotic recombination > meiotic exit (1)

Cell cycle organisation > mitosis and meiosis > meiotic recombination > meiotic initiation (4):
CBR_g48708 CBR_g139 CBR_g32476 CBR_g17956

Cell cycle organisation > mitosis and meiosis > meiotic recombination > meiotic double strand break initiation (7):
CBR_g19882, CBR_g19885, CBR_g24064, CBR_g31160, CBR_g34174, CBR_g39579, CBR_g8804

Cell cycle organisation > mitosis and meiosis > meiotic recombination > meiotic double strand break processing (6):
CBR_g19926, CBR_g29321, CBR_g29322, CBR_g41780, CBR_g44539, CBR_g48040

Cell cycle organisation > mitosis and meiosis > meiotic recombination > DNA strand exchange (12):
CBR_g36292, CBR_g19766, CBR_g41290, CBR_g55372, CBR_g17098, CBR_g19769, CBR_g8885, CBR_g3130, CBR_g28512, CBR_g37119, CBR_g29371, CBR_g23266

Cell cycle organisation > mitosis and meiosis > meiotic recombination > meiotic crossover (15):
CBR_g39421, CBR_g61877, CBR_g45286, CBR_g50975, CBR_g39432, CBR_g547, CBR_g24261, CBR_g34731, CBR_g7993, CBR_g3147, CBR_g26520, CBR_g8991, CBR_g21043, CBR_g45436, CBR_g44528

Cell cycle organisation > mitosis and meiosis > meiotic recombination > meiotic exit (1):
CBR_g46247
